# Carbohydrate metabolism > fermentation > acetic acid biosynthesis > pyruvate decarboxylase (PDC)

Organism: Cardamine hirsuta
Source: MapMan bin assignment (PLAZA 5.0)

Genes assigned to this bin (3):
- CARHR211690
- CARHR241090
- CARHR268300

Identifier: 3.11.1.1
Parent bin: Carbohydrate metabolism > fermentation > acetic acid biosynthesis
